Collagen chain trimerization (part 2 of 2)

Organism: Caenorhabditis elegans
Source: Reactome R-CEL-8948216; GO: collagen fibril organization (GO:0030199)

Inferred computationally, by protein orthology, from the curated human pathway; names of forms and residue numbers follow that pathway's proteins.

Part of: Collagen biosynthesis and modifying enzymes

Steps (the source gives no order), 13 in all:

(9) Association of procollagen type XIII
Reaction: 3 Alpha-1(XIII) chains => C-linked procollagen type XIII trimer
Location: endoplasmic reticulum lumen
Where:
  Alpha-1(XIII) chains = any of Homologues of 3x4Hyp-3Hyp-GalHyl-COL13A1, Homologues of 3x4Hyp-3Hyp-5Hyl-COL13A1, Homologues of 3x4Hyp-3Hyp-GlcGalHyl-COL13A1, Homologues of 3x4Hyp-3Hyp-COL13A1, Homologues of 3x4Hyp-GalHyl-COL13A1, Homologues of 3x4Hyp-5Hyl-COL13A1, Homologues of 3x4Hyp-GlcGalHyl-COL13A1, Homologues of 3x4Hyp-COL13A1, Homologues of GalHyl-COL13A1, Homologues of 5Hyl-COL13A1, Homologues of COL13A1, Homologues of GlcGalHyl-COL13A1
  Homologues of 3x4Hyp-3Hyp-GalHyl-COL13A1 = any of 3x4Hyp-3Hyp-GalHyl-COL13A1 (col-99), let-2 {3 x (2S,4R)-4-hydroxyproline, (2S,3S)-3-hydroxyproline, O5-galactosyl-L-hydroxylysine}, col-115(1-717) {3 x (2S,4R)-4-hydroxyproline, (2S,3S)-3-hydroxyproline, O5-galactosyl-L-hydroxylysine}
  3x4Hyp-3Hyp-GalHyl-COL13A1 (col-99): with 3 x (2S,4R)-4-hydroxyproline, (2S,3S)-3-hydroxyproline, O5-galactosyl-L-hydroxylysine
  Homologues of 3x4Hyp-3Hyp-5Hyl-COL13A1 = any of 3x4Hyp-3Hyp-5Hyl-COL13A1 (col-99), let-2 {3 x (2S,4R)-4-hydroxyproline, (2S,3S)-3-hydroxyproline, (2S,5R)-5-hydroxylysine}, col-115(1-717) {3 x (2S,4R)-4-hydroxyproline, (2S,3S)-3-hydroxyproline, (2S,5R)-5-hydroxylysine}
  3x4Hyp-3Hyp-5Hyl-COL13A1 (col-99): with 3 x (2S,4R)-4-hydroxyproline, (2S,3S)-3-hydroxyproline, (2S,5R)-5-hydroxylysine
  Homologues of 3x4Hyp-3Hyp-GlcGalHyl-COL13A1 = any of 3x4Hyp-3Hyp-GlcGalHyl-COL13A1 (col-99), let-2 {3 x (2S,4R)-4-hydroxyproline, (2S,3S)-3-hydroxyproline, O5-glucosylgalactosyl-L-hydroxylysine}, col-115(1-717) {3 x (2S,4R)-4-hydroxyproline, (2S,3S)-3-hydroxyproline, O5-glucosylgalactosyl-L-hydroxylysine}
  3x4Hyp-3Hyp-GlcGalHyl-COL13A1 (col-99): with 3 x (2S,4R)-4-hydroxyproline, (2S,3S)-3-hydroxyproline, O5-glucosylgalactosyl-L-hydroxylysine
  Homologues of 3x4Hyp-3Hyp-COL13A1 = any of 3x4Hyp-3Hyp-COL13A1 (col-99), let-2 {3 x (2S,4R)-4-hydroxyproline, (2S,3S)-3-hydroxyproline}, col-115(1-717) {3 x (2S,4R)-4-hydroxyproline, (2S,3S)-3-hydroxyproline}
  3x4Hyp-3Hyp-COL13A1 (col-99): with 3 x (2S,4R)-4-hydroxyproline, (2S,3S)-3-hydroxyproline
  Homologues of 3x4Hyp-GalHyl-COL13A1 = any of 3x4Hyp-GalHyl-COL13A1 (col-99), let-2 {3 x (2S,4R)-4-hydroxyproline, O5-galactosyl-L-hydroxylysine}, col-115(1-717) {3 x (2S,4R)-4-hydroxyproline, O5-galactosyl-L-hydroxylysine}
  3x4Hyp-GalHyl-COL13A1 (col-99): with 3 x (2S,4R)-4-hydroxyproline, O5-galactosyl-L-hydroxylysine
  Homologues of 3x4Hyp-5Hyl-COL13A1 = any of 3x4Hyp-5Hyl-COL13A1 (col-99), let-2 {3 x (2S,4R)-4-hydroxyproline, (2S,5R)-5-hydroxylysine}, col-115(1-717) {3 x (2S,4R)-4-hydroxyproline, (2S,5R)-5-hydroxylysine}
  3x4Hyp-5Hyl-COL13A1 (col-99): with 3 x (2S,4R)-4-hydroxyproline, (2S,5R)-5-hydroxylysine
  Homologues of 3x4Hyp-GlcGalHyl-COL13A1 = any of 3x4Hyp-GlcGalHyl-COL13A1 (col-99), let-2 {3 x (2S,4R)-4-hydroxyproline, O5-glucosylgalactosyl-L-hydroxylysine}, col-115(1-717) {3 x (2S,4R)-4-hydroxyproline, O5-glucosylgalactosyl-L-hydroxylysine}
  3x4Hyp-GlcGalHyl-COL13A1 (col-99): with 3 x (2S,4R)-4-hydroxyproline, O5-glucosylgalactosyl-L-hydroxylysine
  Homologues of 3x4Hyp-COL13A1 = any of 3x4Hyp-COL13A1 (col-99), let-2 {3 x (2S,4R)-4-hydroxyproline}, col-115(1-717) {3 x (2S,4R)-4-hydroxyproline}
  3x4Hyp-COL13A1 (col-99): with 3 x (2S,4R)-4-hydroxyproline
  Homologues of GalHyl-COL13A1 = any of GalHyl-COL13A1 (col-99), let-2 {O5-galactosyl-L-hydroxylysine}, col-115(1-717) {O5-galactosyl-L-hydroxylysine}
  GalHyl-COL13A1 (col-99): with O5-galactosyl-L-hydroxylysine
  Homologues of 5Hyl-COL13A1 = any of 5Hyl-COL13A1 (col-99), let-2 {(2S,5R)-5-hydroxylysine}, col-115(1-717) {(2S,5R)-5-hydroxylysine}
  5Hyl-COL13A1 (col-99): with (2S,5R)-5-hydroxylysine
  Homologues of COL13A1 = any of col-99(1-717), let-2, col-115(1-717)
  Homologues of GlcGalHyl-COL13A1 = any of GlcGalHyl-COL13A1 (col-99), let-2 {O5-glucosylgalactosyl-L-hydroxylysine}, col-115(1-717) {O5-glucosylgalactosyl-L-hydroxylysine}
  GlcGalHyl-COL13A1 (col-99): with O5-glucosylgalactosyl-L-hydroxylysine
  C-linked procollagen type XIII trimer = complex of 3 Alpha-1(XIII) chains
Evidence (PubMed): 1867713, 171650, 710450, 710449, 22001560

(10) Association of procollagen type XXI
Reaction: 3 Alpha-1(XXI) chains => C-linked procollagen type XXI trimer
Location: endoplasmic reticulum lumen
Where:
  Alpha-1(XXI) chains = any of 3x4Hyp-3Hyp-GalHyl-COL21A1 (C16E9.1), 3x4Hyp-3Hyp-5Hyl-COL21A1 (C16E9.1), 3x4Hyp-3Hyp-GlcGalHyl-COL21A1 (C16E9.1), 3x4Hyp-3Hyp-COL21A1 (C16E9.1), 3x4Hyp-GalHyl-COL21A1 (C16E9.1), 3x4Hyp-5Hyl-COL21A1 (C16E9.1), 3x4Hyp-GlcGalHyl-COL21A1 (C16E9.1), Homologues of GalHyl-COL22A1, 5Hyl-COL21A1 (C16E9.1), COL21A1 (C16E9.1), GlcGalHyl-COL21A1 (C16E9.1), 3x4Hyp-COL21A1 (C16E9.1)
  3x4Hyp-3Hyp-GalHyl-COL21A1 (C16E9.1): with 3 x (2S,4R)-4-hydroxyproline, (2S,3S)-3-hydroxyproline, O5-galactosyl-L-hydroxylysine
  3x4Hyp-3Hyp-5Hyl-COL21A1 (C16E9.1): with 3 x (2S,4R)-4-hydroxyproline, (2S,3S)-3-hydroxyproline, (2S,5R)-5-hydroxylysine
  3x4Hyp-3Hyp-GlcGalHyl-COL21A1 (C16E9.1): with 3 x (2S,4R)-4-hydroxyproline, (2S,3S)-3-hydroxyproline, O5-glucosylgalactosyl-L-hydroxylysine
  3x4Hyp-3Hyp-COL21A1 (C16E9.1): with 3 x (2S,4R)-4-hydroxyproline, (2S,3S)-3-hydroxyproline
  3x4Hyp-GalHyl-COL21A1 (C16E9.1): with 3 x (2S,4R)-4-hydroxyproline, O5-galactosyl-L-hydroxylysine
  3x4Hyp-5Hyl-COL21A1 (C16E9.1): with 3 x (2S,4R)-4-hydroxyproline, (2S,5R)-5-hydroxylysine
  3x4Hyp-GlcGalHyl-COL21A1 (C16E9.1): with 3 x (2S,4R)-4-hydroxyproline, O5-glucosylgalactosyl-L-hydroxylysine
  Homologues of GalHyl-COL22A1 = any of GalHyl-COL22A1 (col-99), let-2 {O5-galactosyl-L-hydroxylysine}, col-115(28-1626) {O5-galactosyl-L-hydroxylysine}
  GalHyl-COL22A1 (col-99): with O5-galactosyl-L-hydroxylysine
  5Hyl-COL21A1 (C16E9.1): with (2S,5R)-5-hydroxylysine
  GlcGalHyl-COL21A1 (C16E9.1): with O5-glucosylgalactosyl-L-hydroxylysine
  3x4Hyp-COL21A1 (C16E9.1): with 3 x (2S,4R)-4-hydroxyproline
  C-linked procollagen type XXI trimer = complex of 3 Alpha-1(XXI) chains
Evidence (PubMed): 1867713, 171650, 710450, 710449, 22001560

(11) Association of procollagen type XII
Reaction: 3 Alpha-1(XII) chains => C-linked procollagen type XII trimer
Location: endoplasmic reticulum lumen
Where:
  Alpha-1(XII) chains = any of 3x4Hyp-3Hyp-GalHyl-COL12A1 (C16E9.1), 3x4Hyp-3Hyp-5Hyl-COL12A1 (C16E9.1), 3x4Hyp-3Hyp-GlcGalHyl-COL12A1 (C16E9.1), 3x4Hyp-3Hyp-COL12A1 (C16E9.1), 3x4Hyp-GalHyl-COL12A1 (C16E9.1), 3x4Hyp-5Hyl-COL12A1 (C16E9.1), 3x4Hyp-GlcGalHyl-COL12A1 (C16E9.1), 3x4Hyp-COL12A1 (C16E9.1), GalHyl-COL12A1 (C16E9.1), 5Hyl-COL12A1 (C16E9.1), COL12A1 (C16E9.1), GlcGalHyl-COL12A1 (C16E9.1)
  3x4Hyp-3Hyp-GalHyl-COL12A1 (C16E9.1): with 3 x (2S,4R)-4-hydroxyproline, (2S,3S)-3-hydroxyproline, O5-galactosyl-L-hydroxylysine
  3x4Hyp-3Hyp-5Hyl-COL12A1 (C16E9.1): with 3 x (2S,4R)-4-hydroxyproline, (2S,3S)-3-hydroxyproline, (2S,5R)-5-hydroxylysine
  3x4Hyp-3Hyp-GlcGalHyl-COL12A1 (C16E9.1): with 3 x (2S,4R)-4-hydroxyproline, (2S,3S)-3-hydroxyproline, O5-glucosylgalactosyl-L-hydroxylysine
  3x4Hyp-3Hyp-COL12A1 (C16E9.1): with 3 x (2S,4R)-4-hydroxyproline, (2S,3S)-3-hydroxyproline
  3x4Hyp-GalHyl-COL12A1 (C16E9.1): with 3 x (2S,4R)-4-hydroxyproline, O5-galactosyl-L-hydroxylysine
  3x4Hyp-5Hyl-COL12A1 (C16E9.1): with 3 x (2S,4R)-4-hydroxyproline, (2S,5R)-5-hydroxylysine
  3x4Hyp-GlcGalHyl-COL12A1 (C16E9.1): with 3 x (2S,4R)-4-hydroxyproline, O5-glucosylgalactosyl-L-hydroxylysine
  3x4Hyp-COL12A1 (C16E9.1): with 3 x (2S,4R)-4-hydroxyproline
  GalHyl-COL12A1 (C16E9.1): with O5-galactosyl-L-hydroxylysine
  5Hyl-COL12A1 (C16E9.1): with (2S,5R)-5-hydroxylysine
  GlcGalHyl-COL12A1 (C16E9.1): with O5-glucosylgalactosyl-L-hydroxylysine
  C-linked procollagen type XII trimer = complex of 3 Alpha-1(XII) chains
Evidence (PubMed): 1867713, 171650, 710450, 710449, 22001560

(12) Association of procollagen type XVIII
Reaction: 3 Collagen alpha-1(XVIII) chains => C-linked procollagen type XVIII trimer
Location: endoplasmic reticulum lumen
Where:
  Collagen alpha-1(XVIII) chains = any of Homologues of 3x4Hyp-3Hyp-GalHyl-COL18A1(24-1754), Homologues of 3x4Hyp-3Hyp-5Hyl-COL18A1(24-1754), Homologues of 3x4Hyp-3Hyp-GlcGalHyl-COL18A1(24-1754), Homologues of 3x4Hyp-GalHyl-COL18A1(24-1754), Homologues of 3x4Hyp-5Hyl-COL18A1(24-1754), Homologues of 3x4Hyp-GlcGalHyl-COL18A1(24-1754), Homologues of 3x4Hyp-COL18A1(24-1754), Homologues of GalHyl-COL18A1(24-1754), Homologues of 5Hyl-COL18A1(24-1754), Homologues of COL18A1(24-1754), Homologues of GlcGalHyl-COL18A1(24-1754)
  Homologues of 3x4Hyp-3Hyp-GalHyl-COL18A1(24-1754) = any of 3x4Hyp-3Hyp-GalHyl-COL18A1(24-1754) (col-99), let-2 {3 x (2S,4R)-4-hydroxyproline, (2S,3S)-3-hydroxyproline, O5-galactosyl-L-hydroxylysine}, col-115(24-1754) {3 x (2S,4R)-4-hydroxyproline, (2S,3S)-3-hydroxyproline, O5-galactosyl-L-hydroxylysine}
  3x4Hyp-3Hyp-GalHyl-COL18A1(24-1754) (col-99): with 3 x (2S,4R)-4-hydroxyproline, (2S,3S)-3-hydroxyproline, O5-galactosyl-L-hydroxylysine
  Homologues of 3x4Hyp-3Hyp-5Hyl-COL18A1(24-1754) = any of 3x4Hyp-3Hyp-5Hyl-COL18A1(24-1754) (col-99), let-2 {3 x (2S,4R)-4-hydroxyproline, (2S,3S)-3-hydroxyproline, (2S,5R)-5-hydroxylysine}, col-115(24-1754) {3 x (2S,4R)-4-hydroxyproline, (2S,3S)-3-hydroxyproline, (2S,5R)-5-hydroxylysine}
  3x4Hyp-3Hyp-5Hyl-COL18A1(24-1754) (col-99): with 3 x (2S,4R)-4-hydroxyproline, (2S,3S)-3-hydroxyproline, (2S,5R)-5-hydroxylysine
  Homologues of 3x4Hyp-3Hyp-GlcGalHyl-COL18A1(24-1754) = any of 3x4Hyp-3Hyp-GlcGalHyl-COL18A1(24-1754) (col-99), let-2 {3 x (2S,4R)-4-hydroxyproline, (2S,3S)-3-hydroxyproline, O5-glucosylgalactosyl-L-hydroxylysine}, col-115(24-1754) {3 x (2S,4R)-4-hydroxyproline, (2S,3S)-3-hydroxyproline, O5-glucosylgalactosyl-L-hydroxylysine}
  3x4Hyp-3Hyp-GlcGalHyl-COL18A1(24-1754) (col-99): with 3 x (2S,4R)-4-hydroxyproline, (2S,3S)-3-hydroxyproline, O5-glucosylgalactosyl-L-hydroxylysine
  Homologues of 3x4Hyp-GalHyl-COL18A1(24-1754) = any of 3x4Hyp-GalHyl-COL18A1(24-1754) (col-99), let-2 {3 x (2S,4R)-4-hydroxyproline, O5-galactosyl-L-hydroxylysine}, col-115(24-1754) {3 x (2S,4R)-4-hydroxyproline, O5-galactosyl-L-hydroxylysine}
  3x4Hyp-GalHyl-COL18A1(24-1754) (col-99): with 3 x (2S,4R)-4-hydroxyproline, O5-galactosyl-L-hydroxylysine
  Homologues of 3x4Hyp-5Hyl-COL18A1(24-1754) = any of 3x4Hyp-5Hyl-COL18A1(24-1754) (col-99), let-2 {3 x (2S,4R)-4-hydroxyproline, (2S,5R)-5-hydroxylysine}, col-115(24-1754) {3 x (2S,4R)-4-hydroxyproline, (2S,5R)-5-hydroxylysine}
  3x4Hyp-5Hyl-COL18A1(24-1754) (col-99): with 3 x (2S,4R)-4-hydroxyproline, (2S,5R)-5-hydroxylysine
  Homologues of 3x4Hyp-GlcGalHyl-COL18A1(24-1754) = any of 3x4Hyp-GlcGalHyl-COL18A1(24-1754) (col-99), let-2 {3 x (2S,4R)-4-hydroxyproline, O5-glucosylgalactosyl-L-hydroxylysine}, col-115(24-1754) {3 x (2S,4R)-4-hydroxyproline, O5-glucosylgalactosyl-L-hydroxylysine}
  3x4Hyp-GlcGalHyl-COL18A1(24-1754) (col-99): with 3 x (2S,4R)-4-hydroxyproline, O5-glucosylgalactosyl-L-hydroxylysine
  Homologues of 3x4Hyp-COL18A1(24-1754) = any of 3x4Hyp-COL18A1(24-1754) (col-99), let-2 {3 x (2S,4R)-4-hydroxyproline}, col-115(24-1754) {3 x (2S,4R)-4-hydroxyproline}
  3x4Hyp-COL18A1(24-1754) (col-99): with 3 x (2S,4R)-4-hydroxyproline
  Homologues of GalHyl-COL18A1(24-1754) = any of GalHyl-COL18A1(24-1754) (col-99), let-2 {O5-galactosyl-L-hydroxylysine}, col-115(24-1754) {O5-galactosyl-L-hydroxylysine}
  GalHyl-COL18A1(24-1754) (col-99): with O5-galactosyl-L-hydroxylysine
  Homologues of 5Hyl-COL18A1(24-1754) = any of 5Hyl-COL18A1(24-1754) (col-99), let-2 {(2S,5R)-5-hydroxylysine}, col-115(24-1754) {(2S,5R)-5-hydroxylysine}
  5Hyl-COL18A1(24-1754) (col-99): with (2S,5R)-5-hydroxylysine
  Homologues of COL18A1(24-1754) = any of col-99(24-1754), let-2, col-115(24-1754)
  Homologues of GlcGalHyl-COL18A1(24-1754) = any of GlcGalHyl-COL18A1(24-1754) (col-99), let-2 {O5-glucosylgalactosyl-L-hydroxylysine}, col-115(24-1754) {O5-glucosylgalactosyl-L-hydroxylysine}
  GlcGalHyl-COL18A1(24-1754) (col-99): with O5-glucosylgalactosyl-L-hydroxylysine
  C-linked procollagen type XVIII trimer = complex of 3 Collagen alpha-1(XVIII) chains
Evidence (PubMed): 1867713, 171650, 710450, 710449, 22001560

(13) Association of procollagen type XV
Reaction: 3 Alpha-1(XV) chains => C-linked procollagen type XV trimer
Location: endoplasmic reticulum lumen
Where:
  Alpha-1(XV) chains = any of Homologues of 3x4Hyp-3Hyp-GalHyl-COL15A1(28-1388), Homologues of 3x4Hyp-3Hyp-5Hyl-COL15A1(28-1388), Homologues of 3x4Hyp-3Hyp-GlcGalHyl-COL15A1(28-1388), Homologues of 3x4Hyp-3Hyp-COL15A1(28-1388), Homologues of 3x4Hyp-GalHyl-COL15A1(28-1388), Homologues of 3x4Hyp-5Hyl-COL15A1(28-1388), Homologues of 3x4Hyp-GlcGalHyl-COL15A1(28-1388), Homologues of GalHyl-COL15A1(28-1388), Homologues of 5Hyl-COL15A1(28-1388), Homologues of COL15A1(28-1388), Homologues of GlcGalHyl-COL15A1(28-1388), Homologues of 3x4Hyp-COL15A1(28-1388)
  Homologues of 3x4Hyp-3Hyp-GalHyl-COL15A1(28-1388) = any of 3x4Hyp-3Hyp-GalHyl-COL15A1(28-1388) (col-99), let-2 {3 x (2S,4R)-4-hydroxyproline, (2S,3S)-3-hydroxyproline, O5-galactosyl-L-hydroxylysine}, col-115(28-1388) {3 x (2S,4R)-4-hydroxyproline, (2S,3S)-3-hydroxyproline, O5-galactosyl-L-hydroxylysine}
  3x4Hyp-3Hyp-GalHyl-COL15A1(28-1388) (col-99): with 3 x (2S,4R)-4-hydroxyproline, (2S,3S)-3-hydroxyproline, O5-galactosyl-L-hydroxylysine
  Homologues of 3x4Hyp-3Hyp-5Hyl-COL15A1(28-1388) = any of 3x4Hyp-3Hyp-5Hyl-COL15A1(28-1388) (col-99), let-2 {3 x (2S,4R)-4-hydroxyproline, (2S,3S)-3-hydroxyproline, (2S,5R)-5-hydroxylysine}, col-115(28-1388) {3 x (2S,4R)-4-hydroxyproline, (2S,3S)-3-hydroxyproline, (2S,5R)-5-hydroxylysine}
  3x4Hyp-3Hyp-5Hyl-COL15A1(28-1388) (col-99): with 3 x (2S,4R)-4-hydroxyproline, (2S,3S)-3-hydroxyproline, (2S,5R)-5-hydroxylysine
  Homologues of 3x4Hyp-3Hyp-GlcGalHyl-COL15A1(28-1388) = any of 3x4Hyp-3Hyp-GlcGalHyl-COL15A1(28-1388) (col-99), let-2 {3 x (2S,4R)-4-hydroxyproline, (2S,3S)-3-hydroxyproline, O5-glucosylgalactosyl-L-hydroxylysine}, col-115(28-1388) {3 x (2S,4R)-4-hydroxyproline, (2S,3S)-3-hydroxyproline, O5-glucosylgalactosyl-L-hydroxylysine}
  3x4Hyp-3Hyp-GlcGalHyl-COL15A1(28-1388) (col-99): with 3 x (2S,4R)-4-hydroxyproline, (2S,3S)-3-hydroxyproline, O5-glucosylgalactosyl-L-hydroxylysine
  Homologues of 3x4Hyp-3Hyp-COL15A1(28-1388) = any of 3x4Hyp-3Hyp-COL15A1(28-1388) (col-99), let-2 {3 x (2S,4R)-4-hydroxyproline, (2S,3S)-3-hydroxyproline}, col-115(28-1388) {3 x (2S,4R)-4-hydroxyproline, (2S,3S)-3-hydroxyproline}
  3x4Hyp-3Hyp-COL15A1(28-1388) (col-99): with 3 x (2S,4R)-4-hydroxyproline, (2S,3S)-3-hydroxyproline
  Homologues of 3x4Hyp-GalHyl-COL15A1(28-1388) = any of 3x4Hyp-GalHyl-COL15A1(28-1388) (col-99), let-2 {3 x (2S,4R)-4-hydroxyproline, O5-galactosyl-L-hydroxylysine}, col-115(28-1388) {3 x (2S,4R)-4-hydroxyproline, O5-galactosyl-L-hydroxylysine}
  3x4Hyp-GalHyl-COL15A1(28-1388) (col-99): with 3 x (2S,4R)-4-hydroxyproline, O5-galactosyl-L-hydroxylysine
  Homologues of 3x4Hyp-5Hyl-COL15A1(28-1388) = any of 3x4Hyp-5Hyl-COL15A1(28-1388) (col-99), let-2 {3 x (2S,4R)-4-hydroxyproline, (2S,5R)-5-hydroxylysine}, col-115(28-1388) {3 x (2S,4R)-4-hydroxyproline, (2S,5R)-5-hydroxylysine}
  3x4Hyp-5Hyl-COL15A1(28-1388) (col-99): with 3 x (2S,4R)-4-hydroxyproline, (2S,5R)-5-hydroxylysine
  Homologues of 3x4Hyp-GlcGalHyl-COL15A1(28-1388) = any of 3x4Hyp-GlcGalHyl-COL15A1(28-1388) (col-99), let-2 {3 x (2S,4R)-4-hydroxyproline, O5-glucosylgalactosyl-L-hydroxylysine}, col-115(28-1388) {3 x (2S,4R)-4-hydroxyproline, O5-glucosylgalactosyl-L-hydroxylysine}
  3x4Hyp-GlcGalHyl-COL15A1(28-1388) (col-99): with 3 x (2S,4R)-4-hydroxyproline, O5-glucosylgalactosyl-L-hydroxylysine
  Homologues of GalHyl-COL15A1(28-1388) = any of GalHyl-COL15A1(28-1388) (col-99), let-2 {O5-galactosyl-L-hydroxylysine}, col-115(28-1388) {O5-galactosyl-L-hydroxylysine}
  GalHyl-COL15A1(28-1388) (col-99): with O5-galactosyl-L-hydroxylysine
  Homologues of 5Hyl-COL15A1(28-1388) = any of 5Hyl-COL15A1(28-1388) (col-99), let-2 {(2S,5R)-5-hydroxylysine}, col-115(28-1388) {(2S,5R)-5-hydroxylysine}
  5Hyl-COL15A1(28-1388) (col-99): with (2S,5R)-5-hydroxylysine
  Homologues of COL15A1(28-1388) = any of col-99(28-1388), let-2, col-115(28-1388)
  Homologues of GlcGalHyl-COL15A1(28-1388) = any of GlcGalHyl-COL15A1(28-1388) (col-99), let-2 {O5-glucosylgalactosyl-L-hydroxylysine}, col-115(28-1388) {O5-glucosylgalactosyl-L-hydroxylysine}
  GlcGalHyl-COL15A1(28-1388) (col-99): with O5-glucosylgalactosyl-L-hydroxylysine
  Homologues of 3x4Hyp-COL15A1(28-1388) = any of 3x4Hyp-COL15A1(28-1388) (col-99), let-2 {3 x (2S,4R)-4-hydroxyproline}, col-115(28-1388) {3 x (2S,4R)-4-hydroxyproline}
  3x4Hyp-COL15A1(28-1388) (col-99): with 3 x (2S,4R)-4-hydroxyproline
  C-linked procollagen type XV trimer = complex of 3 Alpha-1(XV) chains
Evidence (PubMed): 1867713, 171650, 710450, 710449, 22001560

Members (10): C16E9.1, C18H7.1, C29A12.6, F31F7.2, K09E2.1, R193.2, T19D12.4, col-115, col-99, let-2